O-Antigen Building Blocks Biosynthesis (PW510563)

Organism: Alloprevotella tannerae ATCC 51259
Category: Metabolic
Propagated by homology from PW002089

Summary
Lipopolysaccharide (LPS) is a major component of outer membrane which is consisted of lipid A-core (oligosaccharide) on both inner and outer region and O-antigen (known as distal repeating unit with four sugars: N-acetylglucosamine, glucose, rhamnose and galactose). O-antigen is part of three domains of LPS, which is attached to lipid A-core; however, O-antigen and lipid A-core are synthesized separately. In this pathway, synthesis of three of O-antigen sugars is demonstrated. UDP-α-D-galactose is converted to UDP-D-Galacto-1,4-furanose by facilitation of UDP-galactopyranose mutase. dTTP glucose-1-phosphate is derivatized to dTDP-rhamnose. Fructose-6-phosphate gains an amino group, incorporates an acetate moiety and then acquires a nucleoside diphosphate resulting in UDP-N-acetyl-D-glucosamine.

Proteins
Pgi

Genes in the diagram
GCWU000325_00008, rfbA, rfbB, rfbC, rfbD, glmS, glmM, GCWU000325_01242, pgi

Compounds and other labels in the diagram
Acetyl-CoA; Coenzyme A; D-glucosamine 6-phosphate; diphosphate; dTDP-4-dehydro-6-deoxy-D-glucose; dTDP-4-dehydro-β-L-rhamnose; dTDP-6-deoxy-L-mannose; dTDP-D-glucose; Glucosamine-1P; Hydrogen Ion; L-Glutamic acid; L-Glutamine; Lipopolysaccharide; N-Acetyl-glucosamine 1-phosphate; NAD; NADH; NADP; NADPH; TDP-Rhamnose; Thymidine 5'-triphosphate; UDP-D-Galacto-1,4-furanose; UDP-α-D-galactose; Uridine diphosphate-N-acetylglucosamine; Uridine triphosphate; Water; α-D-Glucose 1-phosphate; β-D-fructofuranose 6-phosphate; β-D-Glucose 6-phosphate